Phospholipid biosynthesis in Gilliamella apicola wkB1

Genome GCF_000599985.1 (Gammaproteobacteria); 8 of 8 orthologous groups present.

- PlsB, Glycerol-3-phosphate O-acyltransferase (COG2937; EC 2.3.1.15): GAPWK_RS12655 (WP_025316589.1, 809 aa)
- PlsC, 1-acyl-sn-glycerol-3-phosphate acyltransferase (COG0204; EC 2.3.1.51): GAPWK_RS02150 (WP_038517048.1, 713 aa), GAPWK_RS05275 (WP_025315225.1, 243 aa)
- CdsA, CDP-diglyceride synthetase (COG0575; EC 2.7.7.41): GAPWK_RS11695 (WP_025316409.1, 279 aa)
- Cls, Phosphatidylserine/phosphatidylglycerophosphate/cardiolipin synthase (COG1502; EC 2.7.8.8): GAPWK_RS05170 (WP_025315207.1, 451 aa), GAPWK_RS10480 (WP_025316181.1, 487 aa)
- Psd, Phosphatidylserine decarboxylase (COG0688; EC 4.1.1.65): GAPWK_RS04100 (WP_025315016.1, 282 aa)
- PgsA, Phosphatidylglycerophosphate synthase (COG0558; EC 2.7.8.5): GAPWK_RS07105 (WP_025315555.1, 184 aa), GAPWK_RS08000 (WP_038517387.1, 202 aa)
- PgpA, Phosphatidylglycerophosphatase A (COG1267; EC 3.1.3.27): GAPWK_RS13855 (WP_038517626.1, 166 aa)
- PgpB, Membrane-associated phospholipid phosphatase (COG0671; EC 3.1.3.27): GAPWK_RS04430 (WP_025315067.1, 179 aa), GAPWK_RS07575 (WP_025315638.1, 266 aa), GAPWK_RS09555 (WP_025316012.1, 238 aa), GAPWK_RS10525 (WP_025316189.1, 247 aa)
